Riboflavin metabolism - Thermochaetoides thermophila
KEGG pathway cthr00740
Organism: Thermochaetoides thermophila (Eukaryotes > Fungi > Ascomycetes > Sordariomycetes)
Projected from a reference pathway through KEGG orthologs, so not all of it need apply to this organism.
Class: Metabolism > Metabolism of cofactors and vitamins

[Riboflavin biosynthesis, plants and bacteria, GTP => riboflavin/FMN/FAD (module M00125, partly present)]
1. GTP => 2,5-Diamino-6-(5-phospho-D-ribosylamino)pyrimidin-4(3H)-one. GTP + 4 H2O <=> Formate + 2,5-Diamino-6-(5-phospho-D-ribosylamino)pyrimidin-4(3H)-one + 2 Orthophosphate (R00425, EC 3.5.4.25). Catalysed by GTP cyclohydrolase II: CTHT_0041990.
2. 2,5-Diamino-6-(5-phospho-D-ribosylamino)pyrimidin-4(3H)-one => 5-Amino-6-(5'-phosphoribosylamino)uracil. Reaction R03459. No gene is listed for this step.
3. 5-Amino-6-(5'-phosphoribosylamino)uracil => 5-Amino-6-(5'-phospho-D-ribitylamino)uracil. Reaction R03458. No gene is listed for this step.
4. 5-Amino-6-(5'-phospho-D-ribitylamino)uracil => 5-Amino-6-(1-D-ribitylamino)uracil. Reaction R07280. No gene is listed for this step.
5. New starting compound: D-Ribulose 5-phosphate => L-3,4-Dihydroxybutan-2-one 4-phosphate. D-Ribulose 5-phosphate <=> L-3,4-Dihydroxybutan-2-one 4-phosphate + Formate (R07281, EC 4.1.99.12). Catalysed by 3,4-dihydroxy 2-butanone 4-phosphate synthase: CTHT_0043900.
6. 5-Amino-6-(1-D-ribitylamino)uracil + L-3,4-Dihydroxybutan-2-one 4-phosphate => 6,7-Dimethyl-8-(D-ribityl)lumazine. 5-Amino-6-(1-D-ribitylamino)uracil + L-3,4-Dihydroxybutan-2-one 4-phosphate <=> 6,7-Dimethyl-8-(D-ribityl)lumazine + 2 H2O + Orthophosphate (R04457, EC 2.5.1.78). Catalysed by 6,7-dimethyl-8-ribityllumazine synthase: CTHT_0010210.
7. 6,7-Dimethyl-8-(D-ribityl)lumazine => Riboflavin. 2 6,7-Dimethyl-8-(D-ribityl)lumazine <=> Riboflavin + 5-Amino-6-(1-D-ribitylamino)uracil (R00066, EC 2.5.1.9). Catalysed by riboflavin synthase: CTHT_0052740.
8. Riboflavin => FMN. ATP + Riboflavin <=> ADP + FMN (R00549, EC 2.7.1.26). Catalysed by riboflavin kinase: CTHT_0041380.
9. FMN => FAD. Reaction R00161. No gene is listed for this step.

[Further reactions]
* FMN => Riboflavin. FMN + H2O <=> Riboflavin + Orthophosphate (R00548, EC 3.1.3.2). Catalysed by acid phosphatase: CTHT_0069970; low molecular weight phosphotyrosine protein phosphatase: CTHT_0063890.
* Dimethylallyl diphosphate => Dimethylallyl phosphate. Dimethylallyl diphosphate + H2O <=> Dimethylallyl phosphate + Orthophosphate (R12896, EC 3.6.1.-). Catalysed by ADP-ribose diphosphatase: CTHT_0004250, CTHT_0021670.
